Organism: Eragrostis curvula

Inferred computationally, by protein orthology, from the curated rice pathway; names of forms and residue numbers follow that pathway's proteins.

Steps:

Step 1. Homoserine O-acetyltransferase
Reaction: homoserine + Ac-CoA -> O-acetyl-L-homoserine + CoA-SH
Compartment: cytosol
Catalysed by: homoserine O-acetyltransferase, homoserine O-acetyltransferase activity (EC 2.3.1.31)
Where:
  homoserine = L-homoserine
  Ac-CoA = acetyl-CoA(4-)
  CoA-SH = coenzyme A(4-)
  homoserine O-acetyltransferase = any of EJB05_19688, Homologues of hydrolase (LOC_OS01G44960.1)
  Homologues of hydrolase (LOC_OS01G44960.1) = any of EJB05_51973, EJB05_51934

Genes (3): EJB05_19688, EJB05_51934, EJB05_51973

These steps make up the pathway: Homocysteine biosynthesis
Plant Reactome R-ECU-1119450; GO: obsolete homocysteine biosynthetic process (GO:0071268)

Part of: Amino acid biosynthesis